One subsystem of EMBL GEMs Mycobacterium rhodesiae NBB3, a genome-scale metabolic model of Mycobacterium rhodesiae NBB3: 4 reactions and 2 genes.
The model file names no subsystems; reactions are grouped by the subsystem or pathway that their identifiers have in BiGG, VMH, KEGG or MetaCyc, so a group may be only a fragment of its pathway.

reaction | equation | compartment | EC | gene rule | PMID
D-galactarte transport via proton symport, reversible | D-Galactarate [extracellular space] + H+ [extracellular space] <=> D-Galactarate [cytosol] + H+ [cytosol] | several | - | WP_014210766.1 | -
D-glucarate transport via proton symport, reversible | D-Glucarate [extracellular space] + H+ [extracellular space] <=> D-Glucarate [cytosol] + H+ [cytosol] | several | - | WP_014210766.1 | -
3-hydroxycinnamic acid transport via proton symport, reversible | 3-hydroxycinnamic acid [extracellular space] + H+ [extracellular space] <=> 3-hydroxycinnamic acid [cytosol] + H+ [cytosol] | several | - | WP_014209154.1 | -
3-(3-hydroxyphenyl)propionate transport via proton symport, reversible | 3-(3-hydroxy-phenyl)propionate [extracellular space] + H+ [extracellular space] <=> 3-(3-hydroxy-phenyl)propionate [cytosol] + H+ [cytosol] | several | - | WP_014209154.1 | -

Genes: WP_014210766.1, WP_014209154.1

Subsystem: Putative Transporters